Q6KAP6
Organism: Mus musculus (translated from human by orthology)
Evidence: text mining, prediction, high-throughput screens or automatic expansion of pathway diagrams; not curated as such by hand
Identifier: Q6KAP6

Text-mined or predicted regulation:
1. Phosphorylation at Thr567 by Nek3 [PhosphoNetworks]; Trib3 [PhosphoNetworks]